Organism: Thermococcus celericrescens. Proteins placed by automatic annotation (unreviewed entries).

Other members. Genes: APY94_12645 (A0A117ISX1)

Pathway: L-threonine biosynthesis (amino-acid biosynthesis) in Thermococcus celericrescens.
